Methylglyoxal degradation in Mesorhizobium temperatum

Class: Secondary metabolite metabolism. Proteins placed by automatic annotation (unreviewed entries).

Sub-pathway: (R)-lactate from methylglyoxal
Step 2 of 2: hydroxyacylglutathione hydrolase (EC 3.1.2.6). Genes: gloB (CIT26_15770, A0A271LL08)
  an S-(2-hydroxyacyl)glutathione + H2O = a 2-hydroxy carboxylate + glutathione + H(+) [RHEA:21864]

Not placed at a step:
Other members. Genes: gloA (CIT26_07545, A0A271LR52)
